KBase model GCF_000195915.1: Glycolysis / Gluconeogenesis
Organism: Thermoplasma acidophilum DSM 1728
15 reactions and 15 genes.
The model file names no subsystems; reactions are grouped by the subsystem or pathway that their identifiers have in BiGG, VMH, KEGG or MetaCyc, so a group may be only a fragment of its pathway.

- ATP + Pyruvate ⇌ ADP + Phosphoenolpyruvate + H+ in the cytosol. ATP:pyruvate 2-O-phosphotransferase (EC 2.7.1.40), encoded by TA_RS04625.
- Oxaloacetate + GTP ⇌ CO2 + GDP + Phosphoenolpyruvate in the cytosol. GTP:oxaloacetate carboxy-lyase (adding GTP;phosphoenolpyruvate-forming) (EC 4.1.1.32), encoded by TA_RS00615.
- 2-Phospho-D-glycerate ⇌ H2O + Phosphoenolpyruvate in the cytosol. 2-phospho-D-glycerate hydro-lyase (phosphoenolpyruvate-forming) (EC 4.2.1.11), encoded by TA_RS04550.
- ATP + beta-D-Glucose ⇌ ADP + H+ + beta-D-Glucose 6-phosphate in the cytosol. ATP:beta-D-glucose 6-phosphotransferase (EC 2.7.1.1, 2.7.1.2), encoded by TA_RS04250.
- beta-D-Glucose 6-phosphate ⇌ D-fructose-6-phosphate in the cytosol. beta-D-Glucose 6-phosphate ketol-isomerase (EC 5.3.1.9), encoded by TA_RS07350.
- D-fructose-6-phosphate → Glyceraldehyde3-phosphate + Glycerone in the cytosol. fructose 6-phosphate aldolase, no gene assigned.
- NAD + Phosphate + Glyceraldehyde3-phosphate ⇌ NADH + H+ + 1,3-Bisphospho-D-glycerate in the cytosol. D-Glyceraldehyde-3-phosphate:NAD+ oxidoreductase(phosphorylating) (EC 1.2.1.12, 1.2.1.59), encoded by TA_RS05710.
- ATP + 3-Phosphoglycerate ⇌ ADP + 1,3-Bisphospho-D-glycerate in the cytosol. ATP:3-phospho-D-glycerate 1-phosphotransferase (EC 2.7.2.3), encoded by TA_RS05565.
- NADPH + H+ + 1,3-Bisphospho-D-glycerate → NADP + Phosphate + Glyceraldehyde3-phosphate in the cytosol. D-Glyceraldehyde-3-phosphate:NADP+ oxidoreductase(phosphorylating) (EC 1.2.1.13, 1.2.1.59), encoded by TA_RS05710.
- Glyceraldehyde3-phosphate ⇌ Glycerone-phosphate in the cytosol. D-glyceraldehyde-3-phosphate aldose-ketose-isomerase (EC 5.3.1.1), encoded by TA_RS01615.
- H2O + NADP + Glyceraldehyde3-phosphate → NADPH + 2 H+ + 3-Phosphoglycerate in the cytosol. D-glyceraldehyde 3-phosphate:NADP+ oxidoreductase (EC 1.2.1.9), encoded by TA_RS04170.
- 2-Phospho-D-glycerate ⇌ 3-Phosphoglycerate in the cytosol. 2-Phospho-D-glycerate 2,3-phosphomutase (EC 5.4.2.1, 5.4.2.11, 5.4.2.12), encoded by (TA_RS06955 and TA_RS03220) or TA_RS02160.
- NAD + Ethanol ⇌ NADH + H+ + Acetaldehyde in the cytosol. Ethanol:NAD+ oxidoreductase (EC 1.1.1.1, 1.1.1.71), encoded by TA_RS06795.
- ATP + CoA + Acetate ⇌ PPi + AMP + Acetyl-CoA + H+ in the cytosol. Acetate:CoA ligase (AMP-forming) (EC 6.2.1.1), encoded by TA_RS01165 and TA_RS07815.
- D-glucose-6-phosphate → Glucose-1-phosphate in the cytosol. alpha-D-Glucose 1-phosphate 1,6-phosphomutase (EC 5.4.2.2, 5.4.2.5), no gene assigned.

Genes: TA_RS04625, TA_RS05710, TA_RS00615, TA_RS07350, TA_RS01615, TA_RS04250, TA_RS05565, TA_RS06955, TA_RS03220, TA_RS02160, TA_RS06795, TA_RS04550, TA_RS01165, TA_RS07815, TA_RS04170